# Cytokine-cytokine receptor interaction - Caloenas nicobarica (Nicobar pigeon)
KEGG pathway cnic04060
Organism: Caloenas nicobarica (Nicobar pigeon) (Eukaryotes > Animals > Birds > other Neoaves)
Genes are placed on KEGG's reference pathway by orthology. The organism may not use every step.
Only part of this genome's gene assignments is listed here.
Class: Environmental Information Processing > Signaling molecules and interaction

[Interactions and regulation (reference wiring, genes placed by orthology)]
- IL6 activates the complex of IL6ST + IL6R.
- 136002463 [IFNA] activates the complex of 135996283 [IFNAR2] + IFNAR1.
- 135995789 [CCL1] activates CCR8/135985347 [CCR8] and ACKR4.
- 136002526 [CCL21] activates ACKR4 and CCR7.
- IL7 activates the complex of IL7R + IL2RG.
- IL12A/IL12B/135988739 [IL12B] activates the complex of IL12RB2 + IL12RB1.
- IL23A activates the complex of IL12RB1 + IL23R.
- IFNG activates the complex of IFNGR2 + IFNGR1.
- FASLG activates FAS.
- TGFB1 is linked to the complex of TGFBR1 + TGFBR2/135990279 [TGFBR2] (relation type not given).
- TGFB2 is linked to the complex of TGFBR1 + TGFBR2/135990279 [TGFBR2] (relation type not given).
- TGFB3 is linked to the complex of TGFBR1 + TGFBR2/135990279 [TGFBR2] and the complex of ACVRL1 + TGFBR2/135990279 [TGFBR2] (relation type not given).
- GDF15 is linked to TGFBR2/135990279 [TGFBR2] (relation type not given).
- BMP2/135991117 [BMP2] activates the complex of BMPR1A + ACVR2A, the complex of BMPR1A + ACVR2B, the complex of BMPR1A + BMPR2, the complex of ACVR2A + BMPR1B, the complex of BMPR1B + ACVR2B and the complex of BMPR2 + BMPR1B.
- BMP4 activates the complex of BMPR1A + ACVR2A, the complex of BMPR1A + ACVR2B, the complex of BMPR1A + BMPR2, the complex of ACVR2A + BMPR1B, the complex of BMPR1B + ACVR2B and the complex of BMPR2 + BMPR1B.
- GDF5 activates the complex of BMPR1A + ACVR2A, the complex of BMPR1A + ACVR2B, the complex of BMPR1A + BMPR2, the complex of ACVR2A + BMPR1B, the complex of BMPR1B + ACVR2B and the complex of BMPR2 + BMPR1B.
- GDF6 activates the complex of BMPR1A + ACVR2A, the complex of BMPR1A + ACVR2B, the complex of BMPR1A + BMPR2, the complex of ACVR2A + BMPR1B, the complex of BMPR1B + ACVR2B and the complex of BMPR2 + BMPR1B.
- CCL17 activates CCR4.
- 135995724 [CCL5] activates CCR4.
- IL15 activates the complex of IL15RA + IL2RG + IL2RB.
- IL21 activates the complex of IL21R + IL2RG.
- 135998428 [IL1B] activates the complex of IL1RAP + 135991521 [IL1R1] and 136002124 [IL1R2].
- 135998558 [IL1RN] activates 136002124 [IL1R2].
- 135998558 [IL1RN] inhibits the complex of IL1RAP + 135991521 [IL1R1].
- 135998462 [IL36RN] activates IL1RAP.
- TNFSF15 activates TNFRSF25.
- TNFSF10 activates 135998489 [TNFRSF10A_B].
- GDF2 is linked to the complex of ACVRL1 + ACVR2A and the complex of ACVRL1 + BMPR2 (relation type not given).
- INHA is linked to ACVR2A and ACVR2B (relation type not given).
- BMP3 is linked to ACVR2B (relation type not given).
- GDF7 activates the complex of BMPR1A + ACVR2A, the complex of BMPR1A + ACVR2B, the complex of BMPR1A + BMPR2, the complex of ACVR2A + BMPR1B, the complex of BMPR1B + ACVR2B and the complex of BMPR2 + BMPR1B.
- CXCL12 activates CXCR4 and ACKR3.
- CNTF activates the complex of CNTFR + IL6ST.
- LIF activates IL6ST.
- IL18 activates the complex of IL18RAP + IL18R1.
- EDA activates EDAR.
- EDA activates EDA2R.
- NGF activates NGFR.
- GDF10 is linked to the complex of ACVR1B + ACVR2A (relation type not given).
- GDF11 is linked to the complex of TGFBR1 + ACVR2A, the complex of TGFBR1 + ACVR2B, the complex of ACVR1B + ACVR2A and the complex of ACVR1B + ACVR2B (relation type not given).
- 135987443 [IL17A] activates the complex of IL17RA + IL17RC.
- TNFSF11 activates TNFRSF11B and TNFRSF11A.
- INHBA is linked to the complex of ACVR1B + ACVR2A and the complex of ACVR1B + ACVR2B (relation type not given).
- INHBB is linked to the complex of ACVR1B + ACVR2A, the complex of ACVR1B + ACVR2B, the complex of ACVR1C + ACVR2A and the complex of ACVR1C + ACVR2B (relation type not given).
- GDF1 is linked to the complex of ACVR1B + ACVR2A, the complex of ACVR1B + ACVR2B, the complex of ACVR1C + ACVR2A and the complex of ACVR1C + ACVR2B (relation type not given).
- NODAL is linked to the complex of ACVR1B + ACVR2A, the complex of ACVR1B + ACVR2B, the complex of ACVR1C + ACVR2A and the complex of ACVR1C + ACVR2B (relation type not given).
- MSTN activates the complex of TGFBR1 + ACVR2B and the complex of ACVR1B + ACVR2B.
- BMP5 activates ACVR2A, ACVR2B, BMPR2, the complex of BMPR1A + ACVR2A, the complex of BMPR1A + ACVR2B, the complex of BMPR1A + BMPR2, the complex of BMPR1B + ACVR2A, the complex of BMPR1B + ACVR2B and the complex of BMPR2 + BMPR1B.
- BMP6 activates ACVR2A, ACVR2B, BMPR2, the complex of BMPR1A + ACVR2A, the complex of BMPR1A + ACVR2B, the complex of BMPR1A + BMPR2, the complex of BMPR1B + ACVR2A, the complex of BMPR1B + ACVR2B and the complex of BMPR2 + BMPR1B.
- BMP7 activates ACVR2A, ACVR2B, BMPR2, the complex of BMPR1A + ACVR2A, the complex of BMPR1A + ACVR2B, the complex of BMPR1A + BMPR2, the complex of BMPR1B + ACVR2A, the complex of BMPR1B + ACVR2B and the complex of BMPR2 + BMPR1B.
- 135997826 [BMP8] activates ACVR2A, ACVR2B, BMPR2, the complex of BMPR1A + ACVR2A, the complex of BMPR1A + ACVR2B, the complex of BMPR1A + BMPR2, the complex of BMPR1B + ACVR2A, the complex of BMPR1B + ACVR2B and the complex of BMPR2 + BMPR1B.
- 136003228 [XCL] activates XCR1.
- IL10 activates the complex of IL10RB + IL10RA.
- 135987462 [IL17F] activates the complex of IL17RA + IL17RC.
- IL17C activates IL17RE.
- CD40LG activates CD40.
- TNFSF4 activates TNFRSF4.
- GDF9 is linked to the complex of ACVR1B + BMPR2 (relation type not given).
- CCL20 activates CCR6.
- 135991976 [CX3CL1] activates 135985704 [CX3CR1].
- GH1 activates GHR.
- PRL/135984412 [PRL] activates PRLR.
- THPO activates MPL.
- 135997222 [IL20] activates the complex of IL20RA + IL20RB and the complex of IL22RA1 + IL20RB.
- IL22 activates the complex of IL10RB + IL22RA1.
- IL26 activates the complex of IL20RA + IL10RB.
- IL16 activates 135997871 [CD4].
- TNFSF13B activates TNFRSF17, TNFRSF13B and TNFRSF13C.
- AMH is linked to AMHR2 and the complex of BMPR1A + AMHR2 (relation type not given).
- CSF3 activates CSF3R.
- 136003158 [LEP] activates LEPR.
- 135990516 [IFNL2_3] activates the complex of IL10RB + IFNLR1.
- IL34 activates CSF1R.
- CSF1 activates CSF1R.

[Genes]
- NGF (135997171): nerve growth factor, beta [K02582]
- NGFR (135998063): tumor necrosis factor receptor superfamily member 16 [K02583]
- TNFRSF1A (136003195): tumor necrosis factor receptor superfamily member 1A [K03158]
- CD40 (135994765): tumor necrosis factor receptor superfamily member 5 [K03160]
- CD40LG (135993570): tumor necrosis factor ligand superfamily member 5 [K03161]
- CCR4 (135985703): C-C chemokine receptor type 4 [K04179]
- CCR6 (135987697): C-C chemokine receptor type 6 [K04181]
- CCR7 (135998253): C-C chemokine receptor type 7 [K04182]
- 135985347: C-C chemokine receptor type 8 [K04183]
- CCR8 (135985702): C-C chemokine receptor type 8 [K04183]
- CCR9 (135986183): C-C chemokine receptor type 9 [K04184]
- CCR10 (135997884): C-C chemokine receptor type 10 [K04185]
- ACKR4 (135985682): atypical chemokine receptor 4 [K04186]
- CXCR4 (135990396): C-X-C chemokine receptor type 4 [K04189]
- CXCR5 (135998892): C-X-C chemokine receptor type 5 [K04190]
- CXCR6 (135986298): C-X-C chemokine receptor type 6 [K04191]
- 135985704: CX3C chemokine receptor 1 [K04192]
- XCR1 (135986232): XC chemokine receptor 1 [K04193]
- ACKR3 (135990330): C-X-C chemokine receptor type 7 (atypical chemokine receptor 3) [K04304]
- 135991521: interleukin 1 receptor type I [K04386]
- 136002124: interleukin 1 receptor type II [K04387]
- TGFBR2 (135986022): TGF-beta receptor type-2 [K04388; EC 2.7.11.30]
- 135990279: TGF-beta receptor type-2 [K04388; EC 2.7.11.30]
- FASLG (135996864): tumor necrosis factor ligand superfamily member 6 [K04389]
- FAS (135990937): tumor necrosis factor receptor superfamily member 6 [K04390]
- 135998428: interleukin 1 beta [K04519]
- BMP4 (135989286): bone morphogenetic protein 4 [K04662]
- BMP5 (135986671): bone morphogenetic protein 5 [K04663]
- GDF5 (135994692): growth differentiation factor 5 [K04664]
- AMH (135999205): anti-mullerian hormone [K04665]
- NODAL (135998572): nodal [K04666]
- INHBA (135985729): inhibin beta A chain [K04667]
- ACVR2A (135990338): activin receptor type-2A [K04670; EC 2.7.11.30]
- BMPR2 (135990236): bone morphogenetic protein receptor type-2 [K04671; EC 2.7.11.30]
- AMHR2 (136000407): anti-mullerian hormone receptor type-2 [K04672; EC 2.7.11.30]
- BMPR1A (135990677): bone morphogenetic protein receptor type-1A [K04673; EC 2.7.11.30]
- TGFBR1 (135984904): TGF-beta receptor type-1 [K04674; EC 2.7.11.30]
- IFNG (135999342): interferon gamma [K04687]
- TNFSF10 (135991389): tumor necrosis factor ligand superfamily member 10 [K04721]
- 135998489: tumor necrosis factor receptor superfamily member 10A/B [K04722]
- IL1RAP (135991618): interleukin 1 receptor accessory protein [K04723]
- 135990484: C-X-C chemokine receptor type 2 [K05050]
- IL6R (136000019): interleukin 6 receptor [K05055]
- IL11RA (136001660): interleukin 11 receptor alpha [K05056]
- 136002548: oncostatin M receptor [K05057]
- CNTFR (136002300): ciliary neurotrophic factor receptor [K05059]
- IL6ST (136001538): interleukin 6 signal transducer [K05060]
- CSF3R (135997637): granulocyte colony-stimulating factor receptor [K05061]
- LEPR (136001639): leptin receptor [K05062]
- IL12RB1 (135999106): interleukin 12 receptor beta-1 [K05063]
- IL12RB2 (136002399): interleukin 12 receptor beta-2 [K05064]
- IL23R (136002475): interleukin 23 receptor [K05065]
- IL5RA (135993174): interleukin 5 receptor alpha [K05067]
- 136003133: interleukin 2 receptor alpha [K05068]
- IL2RB (136002751): interleukin 2 receptor beta [K05069]
- IL2RG (135993503): interleukin 2 receptor gamma [K05070]
- IL4R (135994484): interleukin 4 receptor [K05071]
- IL7R (136001967): interleukin 7 receptor [K05072]
- 135994572: interleukin 9 receptor [K05073]
- IL15RA (136003166): interleukin 15 receptor alpha [K05074]
- IL21R (135994481): interleukin 21 receptor [K05075]
- IL13RA1 (135993476): interleukin 13 receptor alpha-1 [K05076]
- IL13RA2 (135993684): interleukin 13 receptor alpha-2 [K05077]
- CRLF2 (135984466): thymic stromal-derived lymphopoietin receptor [K05078]
- EPOR (136000932): erythropoietin receptor [K05079]
- GHR (136001366): growth hormone receptor [K05080]
- PRLR (136001848): prolactin receptor [K05081]
- MPL (136001552): thrombopoietin receptor [K05082]
- CSF1R (135994042): macrophage colony-stimulating factor 1 receptor [K05090; EC 2.7.10.1]
- IFNAR1 (135990941): interferon receptor 1 [K05130]
- 135996283: interferon receptor 2 [K05131]
- IFNGR1 (135986853): interferon gamma receptor 1 [K05132]
- IFNGR2 (135997943): interferon gamma receptor 2 [K05133]
- IL10RA (135998832): interleukin 10 receptor alpha [K05134]
- IL10RB (135999616): interleukin 10 receptor beta [K05135]
- IL20RA (135987353): interleukin 20 receptor alpha [K05136]
- IL20RB (135994521): interleukin 20 receptor beta [K05137]
- IL22RA1 (135997692): interleukin 22 receptor alpha 1 [K05138]
- IFNLR1 (135997693): interferon lambda receptor 1 [K05140]
- TNFRSF1B (135997465): tumor necrosis factor receptor superfamily member 1B [K05141]
- TNFRSF4 (135997567): tumor necrosis factor receptor superfamily member 4 [K05142]
- TNFRSF8 (135997513): tumor necrosis factor receptor superfamily member 8 [K05145]
- TNFRSF9 (135997523): tumor necrosis factor receptor superfamily member 9 [K05146]
- TNFRSF11A (135985388): tumor necrosis factor receptor superfamily member 11A [K05147]
- TNFRSF11B (135985412): tumor necrosis factor receptor superfamily member 11B [K05148]
- TNFRSF13B (135994581): tumor necrosis factor receptor superfamily member 13B [K05150]
- TNFRSF13C (135984495): tumor necrosis factor receptor superfamily member 13C [K05151]
- TNFRSF14 (135997510): tumor necrosis factor receptor superfamily member 14 [K05152]
- TNFRSF17 (135994573): tumor necrosis factor receptor superfamily member 17 [K05153]
- TNFRSF18 (135997536): tumor necrosis factor receptor superfamily member 18 [K05154]
- TNFRSF19 (135994104): tumor necrosis factor receptor superfamily member 19 [K05155]
- RELT (135994963): tumor necrosis factor receptor superfamily member 19-like [K05156]
- TNFRSF21 (135986858): tumor necrosis factor receptor superfamily member 21 [K05157]
- TNFRSF25 (135997512): tumor necrosis factor receptor superfamily member 25 [K05160]
- EDAR (136001609): tumor necrosis factor receptor superfamily member EDAR [K05162]
- EDA2R (135993563): tumor necrosis factor receptor superfamily member 27 [K05163]
- IL17RA (135984543): interleukin 17 receptor A [K05164]
- IL17RC (135993076): interleukin 17 receptor C [K05166]
- IL17RE (135993078): interleukin 17 receptor E [K05168]
- IL33R (136001712): interleukin 1 receptor-like 1 [K05171]
- IL18R1 (136002042): interleukin 18 receptor 1 [K05173]
- IL18RAP (136003205): interleukin 18 receptor accessory protein [K05174]
- IL6 (135985971): interleukin 6 [K05405]
- IL12A (135991701): interleukin 12A [K05406]
- 136002463: interferon alpha [K05414]
- LIF (135995420): leukemia inhibitory factor [K05419]
- CNTF (135989744): ciliary neurotrophic factor [K05420]
- CSF3 (135998202): granulocyte colony-stimulating factor [K05423]
- 136003158: leptin [K05424]
- 135988739: interleukin 12B [K05425]
- IL12B (135994063): interleukin 12B [K05425]
- IL23A (136000458): interleukin 23 subunit alpha [K05426]
- IL7 (135986136): interleukin 7 [K05431]
- IL15 (135988659): interleukin 15 [K05433]
- IL21 (135988768): interleukin 21 [K05434]
- GH1 (135998112): growth hormone [K05438]
- 135984412: prolactin [K05439]
- PRL (135985621): prolactin [K05439]
- IL10 (135997178): interleukin 10 [K05443]
- IL22 (135984474): interleukin 22 [K05445]
- IL26 (135985507): interleukin 26 [K05446]
- CSF1 (135996929): macrophage colony-stimulating factor 1 [K05453]
- TNFSF4 (135996878): tumor necrosis factor ligand superfamily member 4 [K05469]
- TNFSF11 (136003017): tumor necrosis factor ligand superfamily member 11 [K05473]
- TNFSF13B (136001658): tumor necrosis factor ligand superfamily member 13B [K05476]
- TNFSF15 (135996605): tumor necrosis factor ligand superfamily member 15 [K05478]
- EDA (135993600): ectodysplasin-A [K05480]
- 135998558: interleukin 1 receptor antagonist [K05481]
- IL18 (135998765): interleukin 18 [K05482]
- 135998462: interleukin 36 receptor antagonist protein [K05483]
- 135987443: interleukin 17A [K05489]
- IL17B (135994046): interleukin 17B [K05490]
- IL17C (135991859): interleukin 17C [K05491]
- IL17D (135997148): interleukin 17D [K05492]
- 135987462: interleukin 17F [K05494]
- GDF1 (135999219): growth differentiation factor 1 [K05495]
- BMP3 (135988639): bone morphogenetic protein 3 [K05496]
- MSTN (135990543): growth differentiation factor 8 [K05497]
- INHA (135990381): inhibin, alpha [K05500]
- GDF2 (135991111): growth differentiation factor 2 [K05503]
- GDF15 (135999253): growth differentiation factor 15 [K05504]
- 136003228: C motif chemokine [K05507]
- 135991976: C-X3-C motif chemokine 1 [K05508]
- 135995789: C-C motif chemokine 1 [K05514]
- 135997871: T-cell surface glycoprotein CD4 [K06454]
- THPO (135991736): thrombopoietin [K06854]
- CXCL12 (135990843): C-X-C motif chemokine 12 [K10031]
- CXCL14 (135994023): C-X-C motif chemokine 14 [K10033]
- 135995724: C-C motif chemokine 5 [K12499]
- TGFB1 (136001092): transforming growth factor beta-1 [K13375]
- TGFB2 (135987135): transforming growth factor beta-2 [K13376]
- TGFB3 (135989944): transforming growth factor beta-3 [K13377]
- ACVR1B (136000495): activin receptor type-1B [K13567; EC 2.7.11.30]
- ACVR1C (135990570): activin receptor type-1C [K13568; EC 2.7.11.30]
- BMPR1B (135988024): bone morphogenetic protein receptor type-1B [K13578; EC 2.7.11.30]
- ACVRL1 (136000493): activin receptor-like kinase 1 [K13594; EC 2.7.11.30]
- ACVR2B (135985535): activin receptor type-2B [K13596; EC 2.7.11.30]
- CCL20 (135991672): C-C motif chemokine 20 [K14625]
- 136002526: C-C motif chemokine 21 [K16062]
- BMP6 (135984912): bone morphogenetic protein 6 [K16620]
- BMP7 (135994726): bone morphogenetic protein 7 [K16621]
- 135997826: bone morphogenetic protein 8 [K16622]
- GDF6 (135985978): growth differentiation factor 6 [K20012]
- GDF7 (135987528): growth differentiation factor 7 [K20013]
- CCL17 (135992235): C-C motif chemokine 17 [K21083]
- BMP2 (135987281): bone morphogenetic protein 2 [K21283]
- 135991117: bone morphogenetic protein 2 [K21283]
- IL16 (135992448): interleukin 16 [K22628]
- IL31RA (136001659): interleukin 31 receptor subunit alpha [K22630]
- IL34 (135992095): interleukin 34 [K22633]
- 135997222: interleukin 20 [K22667]
- 135990516: interferon lambda 2/3 [K22669]
- GDF9 (135994064): growth differentiation factor 9 [K22673]
- GDF10 (135991035): growth differentiation factor 10 [K22674]
- GDF11 (136000478): growth differentiation factor 11 [K22679]
- INHBB (135990448): inhibin beta B chain [K22687]
- 136000606: inhibin beta C chain [K22688]
- 136000416: inhibin beta E chain [K22689]
- RELL1 (135988712): RELT-like protein [K26541]
- RELL2 (135994066): RELT-like protein [K26541]
